Organism: Clostridium collagenovorans DSM 3089. Proteins placed by automatic annotation (unreviewed entries).

Member: phosphate acyltransferase (EC 2.3.1.274). Genes: plsX (SAMN02745196_00306, A0A1M5STL8)
  a fatty acyl-[ACP] + phosphate = an acyl phosphate + holo-[ACP] [RHEA:42292]

Pathway: phospholipid metabolism (lipid metabolism) in Clostridium collagenovorans DSM 3089.
